A KEGG organism pathway
Organism: Paracoccus contaminans (Prokaryotes > Bacteria > Alphaproteobacteria > Paracoccus)
Genes are placed on KEGG's reference pathway by orthology. The organism may not use every step.

Genes
- B0A89_05090: DEAD/DEAH box helicase [K03723; EC 5.6.2.4]
- B0A89_13795: transcription-repair coupling factor [K03723; EC 5.6.2.4]
- B0A89_01435: excinuclease ABC subunit A [K03701]
- B0A89_12070: excinuclease ABC subunit B [K03702]
- B0A89_04645: excinuclease ABC subunit C [K03703]
- B0A89_10500: DNA helicase II [K03657; EC 5.6.2.4]
- B0A89_09880: DNA polymerase I [K02335; EC 2.7.7.7]
- B0A89_01655: DNA ligase (NAD(+)) LigA [K01972; EC 6.5.1.2]

This pathway is Nucleotide excision repair - Paracoccus contaminans.
KEGG pathway pcon03420
Class: Genetic Information Processing > Replication and repair
